1841481 (GEMsforTrophicLevels): Vitamin B6 metabolism
Organism: Seriola lalandi dorsalis
11 reactions and 10 genes.

- H2O + pyridoxal-phosphate → Pi + pyridoxal in the cytosol. HMR_4064 (EC 3.1.3.74), encoded by klhl23 or ENSSLDG00000008996 or phospho2 or pdxp or nol12. PMID 1322411, 14522954.
- ATP + pyridoxal → ADP + H+ + pyridoxal-phosphate in the cytosol. HMR_4065 (EC 2.7.1.35), encoded by LOC111645432 or LOC111652383. PMID 6088736.
- H2O2 + pyridoxal ⇌ O2 + pyridoxine in the cytosol. HMR_4071 (EC 1.1.3.12, 1.4.3.5), encoded by LOC111666452 or pnpo. PMID 6088736, 9601034.
- ATP + pyridoxine → ADP + H+ + pyridoxine-phosphate in the cytosol. HMR_4066 (EC 2.7.1.35), encoded by LOC111645432 or LOC111652383. PMID 6088736.
- O2 + pyridoxine-phosphate → H2O2 + pyridoxal-phosphate in the cytosol. HMR_4067 (EC 1.4.3.5), encoded by LOC111666452 or pnpo. PMID 6088736, 9601034.
- H2O + pyridoxine-phosphate → Pi + pyridoxine in the cytosol. HMR_8725 (EC 3.1.3.74), encoded by phospho2 or pdxp.
- H2O + O2 + pyridoxal → 4-pyridoxate + H2O2 in the cytosol. HMR_8102 (EC 1.2.3.1), encoded by aox6.
- ATP + pyridoxamine → ADP + H+ + pyridoxamine-phosphate in the cytosol. HMR_4068 (EC 2.7.1.35), encoded by LOC111645432 or LOC111652383. PMID 6088736.
- H2O + O2 + pyridoxamine-phosphate → H+ + H2O2 + NH3 + pyridoxal-phosphate in the cytosol. HMR_4069 (EC 1.4.3.5), encoded by LOC111666452 or pnpo. PMID 6088736, 9601034.
- H2O + pyridoxamine-phosphate → Pi + pyridoxamine in the cytosol. HMR_8724 (EC 3.1.3.74), encoded by phospho2 or pdxp.
- H2O + O2 + pyridoxamine → H+ + H2O2 + NH3 + pyridoxal in the cytosol. HMR_4070 (EC 1.4.3.5), encoded by LOC111666452 or pnpo. PMID 6088736, 9601034.